lipoate biosynthesis and incorporation I

Organism: Elaeis guineensis
Source: OilpalmCyc enzyme list, placed on PMN pathways by enzyme name (computationally predicted pathway/genome database)

Steps:
1. an octanoyl-[acp] + a [lipoyl-carrier protein]-L-lysine => a [lipoyl-carrier protein] N6-octanoyl-L-lysine + a soluble [acyl-carrier protein] + H+ (EC 2.3.1.181; RXN0-947)
   enzyme: octanoyl transferase, encoded by p5.00_sc00030_p0033, p5.00_sc01548_p0001, p5.00_sc01548_p0002
2. 2 S-adenosyl-L-methionine + a [lipoyl-carrier protein] N6-octanoyl-L-lysine + an [Fe-S] cluster scaffold protein carrying a [4Fe-4S]+2 cluster + 6 H+ + 2 reduced ferredoxin [iron-sulfur] cluster => a [lipoyl-carrier protein]-N6-[(R)-dihydrolipoyl]-L-lysine + 2 5'-deoxyadenosine + 2 L-methionine + an [Fe-S] cluster scaffold protein + 2 S2- + 4 Fe2+ + 2 oxidized ferredoxin [iron-sulfur] cluster (EC 2.8.1.8; RXN0-949)
   enzyme: lipoyl synthase, encoded by p5.00_sc00054_p0033, p5.00_sc00054_p0034, p5.00_sc00079_p0036, p5.00_sc00031_p0032

Genes (7): p5.00_sc00030_p0033, p5.00_sc01548_p0001, p5.00_sc01548_p0002, p5.00_sc00054_p0033, p5.00_sc00054_p0034, p5.00_sc00079_p0036, p5.00_sc00031_p0032

Identifier: PWY0-501
Pathway class: Lipoate Biosynthesis and Salvage
Linked pathways: an octanoyl-[acp] -> palmitate biosynthesis II (bacteria and plants); an octanoyl-[acp] -> palmitate biosynthesis II (bacteria and plants)
Evidence in the reference record: experimental

Summary (from the reference record of this pathway):
In Arabidopsis, elements of the pathway for lipoate biosynthesis appear to be present in both chloroplasts and mitochondria [PMID 12062419]. Lipoate synthase is found in both of these organelles [PMID 9808738, 12062419]. There is also evidence that octanoyl-ACP is produced in spinach [PMID 1988450] and pea [PMID 10671542].
